PpGpp biosynthesis in Bacillus mesophilum

Class: Purine metabolism. Proteins placed by automatic annotation (unreviewed entries).

Sub-pathway: ppGpp from GTP
Step 1 of 2: GTP diphosphokinase (EC 2.7.6.5). Genes: F7732_08140 (A0A7V7RNH7)
  GTP + ATP = guanosine 3'-diphosphate 5'-triphosphate + AMP [RHEA:22088]

Not placed at a step:
Other members. Genes: F7732_00090 (A0A7V7RP60), F7732_14090 (A0A7V7UUN3)
